Valine, leucine, and isoleucine metabolism in Paenibacillus herberti R33
Subsystem of EMBL GEMs Paenibacillus herberti R33, a genome-scale metabolic model of Paenibacillus herberti R33. It holds 19 reactions and 15 genes.
The model file names no subsystems; reactions are grouped by the subsystem or pathway that their identifiers have in BiGG, VMH, KEGG or MetaCyc, so a group may be only a fragment of its pathway.

reaction | equation | compartment | EC | gene rule | PMID
3-hydroxyisobutyryl-CoA hydrolase | H2O + (S)-3-Hydroxyisobutyryl-CoA -> CoA + H+ + 3-Hydroxy-2-methylpropanoate | cytosol | 3.1.2.4 | - | -
Acetolactate synthase | H+ + 2 Pyruvate -> (S)-2-Acetolactate + CO2 | cytosol | 2.2.1.6 | (WP_089524311.1 and WP_089524312.1) or (WP_089524311.1 and WP_089526261.1) | -
Ketol-acid reductoisomerase (2,3-dihydroxy-3-methylbutanoate) | (R)-2,3-Dihydroxy-3-methylbutanoate + NADP+ <-> (S)-2-Acetolactate + H+ + NADPH | cytosol | 1.1.1.86 | WP_089524310.1 | -
Acyl CoA dehydrogenase  isobutyryl CoA | O2 + 2 Isobutyryl-CoA -> 2 H2O + 2 2-Methylprop-2-enoyl-CoA | cytosol | 1.3.99.2 | WP_089523276.1 | -
Dihydroxy-acid dehydratase (2,3-dihydroxy-3-methylbutanoate) | (R)-2,3-Dihydroxy-3-methylbutanoate -> 3-Methyl-2-oxobutanoate + H2O | cytosol | 4.2.1.9 | WP_089522472.1 | -
2-isopropylmalate synthase | 3-Methyl-2-oxobutanoate + Acetyl-CoA + H2O -> 3-Carboxy-3-hydroxy-4-methylpentanoate + CoA + H+ | cytosol | 2.3.3.13 | WP_089523971.1 or WP_089524309.1 or WP_089526448.1 | -
2-isopropylmalate hydratase | 2-Isopropylmaleate + H2O <-> 3-Carboxy-3-hydroxy-4-methylpentanoate | cytosol | 4.2.1.33 | WP_089523653.1 and WP_089523654.1 | -
Valine dehydrogenase | H2O + NAD+ + L-Valine <-> 3-Methyl-2-oxobutanoate + H+ + NADH + Ammonium | cytosol | 1.4.1.23, 1.4.1.9 | WP_089525111.1 | -
Valine transaminase | 2-Oxoglutarate + L-Valine <-> 3-Methyl-2-oxobutanoate + L-Glutamate | cytosol | 2.6.1.6 | WP_089525669.1 | -
Isoleucine transaminase | 2-Oxoglutarate + L-Isoleucine <-> (S)-3-Methyl-2-oxopentanoate + L-Glutamate | cytosol | 2.6.1.42 | WP_089525669.1 | -
Leucine transaminase | 2-Oxoglutarate + L-Leucine <-> 4-Methyl-2-oxopentanoate + L-Glutamate | cytosol | 2.6.1.67 | WP_089525669.1 | -
L leucine dehydrogenase | H2O + L-Leucine + NAD+ <-> 4-Methyl-2-oxopentanoate + H+ + NADH + Ammonium | cytosol | 1.4.1.9 | WP_089525111.1 | -
3-isopropylmalate dehydrogenase | 3-Carboxy-2-hydroxy-4-methylpentanoate + NAD+ -> 3-Carboxy-4-methyl-2-oxopentanoate + H+ + NADH | cytosol | 1.1.1.85 | WP_089524308.1 | -
2-Oxo-4-methyl-3-carboxypentanoate decarboxylation | 3-Carboxy-4-methyl-2-oxopentanoate + H+ -> 4-Methyl-2-oxopentanoate + CO2 | cytosol | 1.1.1.85 | none (spontaneous) | -
3-isopropylmalate dehydratase | 3-Carboxy-2-hydroxy-4-methylpentanoate <-> 2-Isopropylmaleate + H2O | cytosol | 4.2.1.33 | WP_089523653.1 and WP_089523654.1 | -
L-threonine deaminase | L-Threonine -> 2-Oxobutanoate + Ammonium | cytosol | 4.3.1.19 | WP_089524887.1 | -
2-aceto-2-hydroxybutanoate synthase | 2-Oxobutanoate + H+ + Pyruvate -> (S)-2-Aceto-2-hydroxybutanoate + CO2 | cytosol | 2.2.1.6 | WP_089524311.1 and WP_089524312.1 | -
Ketol-acid reductoisomerase (2-Acetolactate) | (S)-2-Aceto-2-hydroxybutanoate + H+ + NADPH <-> (R)-2,3-Dihydroxy-3-methylpentanoate + NADP+ | cytosol | 1.1.1.86 | WP_089524310.1 | -
Dihydroxy-acid dehydratase (2,3-dihydroxy-3-methylpentanoate) | (R)-2,3-Dihydroxy-3-methylpentanoate -> (S)-3-Methyl-2-oxopentanoate + H2O | cytosol | 4.2.1.9 | WP_089522472.1 | -

Genes: WP_089524311.1, WP_089524312.1, WP_089526261.1, WP_089523276.1, WP_089522472.1, WP_089525669.1, WP_089524308.1, WP_089523653.1, WP_089523654.1, WP_089523971.1, WP_089524309.1, WP_089526448.1, WP_089524310.1, WP_089525111.1, WP_089524887.1